Nutrient uptake > nitrogen assimilation > ammonium assimilation > glutamine synthetase activities > plastidial glutamine synthetase (GLN2)
Oropetium thomaeum, MapMan bin assignment (PLAZA 5.0)

Identifier: 25.1.4.1.2
Parent bin: Nutrient uptake > nitrogen assimilation > ammonium assimilation > glutamine synthetase activities

Genes assigned to this bin (1):
- Ot_Chr6_g01942
